L-histidine biosynthesis in Malikia granosa

Class: Amino-acid biosynthesis. Proteins placed by automatic annotation (unreviewed entries).

Sub-pathway: L-histidine from 5-phospho-alpha-D-ribose 1-diphosphate
Step 1 of 9: ATP phosphoribosyltransferase (EC 2.4.2.17). Genes: hisG (C6P64_01930, A0A2S9K925)
  1-(5-phospho-beta-D-ribosyl)-ATP + diphosphate = 5-phospho-alpha-D-ribose 1-diphosphate + ATP [RHEA:18473]
Step 2 of 9: phosphoribosyl-ATP diphosphatase (EC 3.6.1.31). Genes: hisE (C6P64_02080, A0A2S9K921)
  1-(5-phospho-beta-D-ribosyl)-ATP + H2O = 1-(5-phospho-beta-D-ribosyl)-5'-AMP + diphosphate + H(+) [RHEA:22828]
Step 3 of 9: phosphoribosyl-AMP cyclohydrolase (EC 3.5.4.19); phosphoribosyl-ATP diphosphatase (EC 3.6.1.31). Genes: hisI (C6P64_02075, A0A2S9K9E1)
  1-(5-phospho-beta-D-ribosyl)-5'-AMP + H2O = 1-(5-phospho-beta-D-ribosyl)-5-[(5-phospho-beta-D-ribosylamino)methylideneamino]imidazole-4-carboxamide [RHEA:20049]
  1-(5-phospho-beta-D-ribosyl)-ATP + H2O = 1-(5-phospho-beta-D-ribosyl)-5'-AMP + diphosphate + H(+) [RHEA:22828]
Step 4 of 9: 1-(5-phosphoribosyl)-5-[(5-phosphoribosylamino)methylideneamino]imidazole-4-carboxamide isomerase (EC 5.3.1.16). Genes: hisA (C6P64_02060, A0A2S9K924)
  1-(5-phospho-beta-D-ribosyl)-5-[(5-phospho-beta-D-ribosylamino)methylideneamino]imidazole-4-carboxamide = 5-[(5-phospho-1-deoxy-D-ribulos-1-ylimino)methylamino]-1-(5-phospho-beta-D-ribosyl)imidazole-4-carboxamide [RHEA:15469]
Step 5 of 9: imidazole glycerol-phosphate synthase (EC 4.3.2.10). Genes: hisF (C6P64_02070, A0A2S9K987)
  5-[(5-phospho-1-deoxy-D-ribulos-1-ylimino)methylamino]-1-(5-phospho-beta-D-ribosyl)imidazole-4-carboxamide + L-glutamine = D-erythro-1-(imidazol-4-yl)glycerol 3-phosphate + 5-amino-1-(5-phospho-beta-D-ribosyl)imidazole-4-carboxamide + L-glutamate + H(+) [RHEA:24793]
Step 5 of 9: imidazole glycerol-phosphate synthase (EC 4.3.2.10); glutaminase (EC 3.5.1.2). Genes: hisH (C6P64_02055, A0A2S9K949)
  5-[(5-phospho-1-deoxy-D-ribulos-1-ylimino)methylamino]-1-(5-phospho-beta-D-ribosyl)imidazole-4-carboxamide + L-glutamine = D-erythro-1-(imidazol-4-yl)glycerol 3-phosphate + 5-amino-1-(5-phospho-beta-D-ribosyl)imidazole-4-carboxamide + L-glutamate + H(+) [RHEA:24793]
  L-glutamine + H2O = L-glutamate + NH4(+) [RHEA:15889]
Step 6 of 9: imidazoleglycerol-phosphate dehydratase (EC 4.2.1.19). Genes: hisB (C6P64_02050, A0A2S9K8Z7)
  D-erythro-1-(imidazol-4-yl)glycerol 3-phosphate = 3-(imidazol-4-yl)-2-oxopropyl phosphate + H2O [RHEA:11040]
Step 7 of 9: histidinol-phosphate transaminase (EC 2.6.1.9). Genes: hisC (C6P64_02045, A0A2S9K985)
  L-histidinol phosphate + 2-oxoglutarate = 3-(imidazol-4-yl)-2-oxopropyl phosphate + L-glutamate [RHEA:23744]
Step 9 of 9: histidinol dehydrogenase (EC 1.1.1.23). Genes: hisD (C6P64_01935, A0A2S9K964)
  L-histidinol + 2 NAD(+) + H2O = L-histidine + 2 NADH + 3 H(+) [RHEA:20641]

Not placed at a step:
Other members. Genes: hisZ (C6P64_14190, A0A2S9K217)
